Pyridoxine 5'-phosphate biosynthesis in Arthrobacter subterraneus

Class: Cofactor biosynthesis. Proteins placed by automatic annotation (unreviewed entries).

Sub-pathway: pyridoxine 5'-phosphate from D-erythrose 4-phosphate
Step 3 of 5: phosphoserine transaminase (EC 2.6.1.52). Genes: serC (SAMN04488693_105196, A0A1G8HGG6)
  O-phospho-L-serine + 2-oxoglutarate = 3-phosphooxypyruvate + L-glutamate [RHEA:14329]
  4-(phosphooxy)-L-threonine + 2-oxoglutarate = (R)-3-hydroxy-2-oxo-4-phosphooxybutanoate + L-glutamate [RHEA:16573]
